A KEGG organism pathway
Organism: Bacteriovorax stolpii (Prokaryotes > Bacteria > Bdellovibrionota > Bacteriovorax)
Genes are placed on KEGG's reference pathway by orthology. The organism may not use every step.

[Reaction sequence 1]
1. L-Methionine => S-Adenosyl-L-methionine. Orthophosphate + Diphosphate + S-Adenosyl-L-methionine <=> ATP + L-Methionine + H2O (R00177, EC 2.5.1.6). Catalysed by S-adenosylmethionine synthetase: C0V70_02360.
2. S-Adenosyl-L-methionine => S-Adenosyl-L-homocysteine. S-Adenosyl-L-methionine + DNA cytosine <=> S-Adenosyl-L-homocysteine + 5-Methylcytosine in DNA (R04858, EC 2.1.1.37). Catalysed by DNA (cytosine-5)-methyltransferase 1: C0V70_08945.
3. S-Adenosyl-L-homocysteine => L-Homocysteine. S-Adenosyl-L-homocysteine + H2O <=> Adenosine + L-Homocysteine (R00192, EC 3.13.2.1). Catalysed by adenosylhomocysteinase: C0V70_16345.
4. L-Serine + L-Homocysteine => L-Cystathionine. L-Serine + L-Homocysteine <=> L-Cystathionine + H2O (R01290, EC 4.2.1.22). Catalysed by cystathionine beta-synthase: C0V70_16240.

[Reaction sequence 2 (genes listed for only part of it)]
1. L-Methionine => S-Adenosyl-L-methionine. Reaction R00177 (C0V70_02360), as in step 1 of reaction sequence 1.
2. S-Adenosyl-L-methionine => S-Adenosylmethioninamine. S-Adenosyl-L-methionine + H+ <=> S-Adenosylmethioninamine + CO2 (R00178, EC 4.1.1.50). Catalysed by S-adenosylmethionine decarboxylase: C0V70_13115.
3. S-Adenosylmethioninamine => 5'-Methylthioadenosine. S-Adenosylmethioninamine + Putrescine <=> 5'-Methylthioadenosine + Spermidine (R01920, EC 2.5.1.16). Catalysed by spermidine synthase: C0V70_00910, C0V70_02010, C0V70_13110.
4. 5'-Methylthioadenosine => 5-Methylthio-D-ribose. Reaction R01401. No gene is listed for this step.
5. 5-Methylthio-D-ribose => S-Methyl-5-thio-D-ribose 1-phosphate. Reaction R04143. No gene is listed for this step.
  Alternative to steps 4-5: 5'-Methylthioadenosine => S-Methyl-5-thio-D-ribose 1-phosphate. 5'-Methylthioadenosine + Orthophosphate <=> Adenine + S-Methyl-5-thio-D-ribose 1-phosphate (R01402, EC 2.4.2.28). Catalysed by 5'-methylthioadenosine phosphorylase: mtnP (C0V70_00340); purine-nucleoside/S-methyl-5'-thioadenosine phosphorylase / adenosine deaminase: C0V70_02760.
6. S-Methyl-5-thio-D-ribose 1-phosphate <=> S-Methyl-5-thio-D-ribulose 1-phosphate (R04420, EC 5.3.1.23). Catalysed by methylthioribose-1-phosphate isomerase: mtnA (C0V70_01060).
7. S-Methyl-5-thio-D-ribulose 1-phosphate => 2,3-Diketo-5-methylthiopentyl-1-phosphate. S-Methyl-5-thio-D-ribulose 1-phosphate <=> 2,3-Diketo-5-methylthiopentyl-1-phosphate + H2O (R07392, EC 4.2.1.109). Catalysed by methylthioribulose-1-phosphate dehydratase: mtnB (C0V70_15950).
8. 2,3-Diketo-5-methylthiopentyl-1-phosphate => 2-Hydroxy-3-keto-5-methylthiopentenyl-1-phosphate. Reaction R07393. No gene is listed for this step.
9. 2-Hydroxy-3-keto-5-methylthiopentenyl-1-phosphate => 1,2-Dihydroxy-5-(methylthio)pent-1-en-3-one. Reaction R07394. No gene is listed for this step.
  Alternative to steps 8-9: 2,3-Diketo-5-methylthiopentyl-1-phosphate => 1,2-Dihydroxy-5-(methylthio)pent-1-en-3-one. 2,3-Diketo-5-methylthiopentyl-1-phosphate + H2O <=> 1,2-Dihydroxy-5-(methylthio)pent-1-en-3-one + Orthophosphate (R07395, EC 3.1.3.77). Catalysed by enolase-phosphatase E1: mtnC (C0V70_15960).
10. 1,2-Dihydroxy-5-(methylthio)pent-1-en-3-one => 4-Methylthio-2-oxobutanoic acid. 1,2-Dihydroxy-5-(methylthio)pent-1-en-3-one + Oxygen <=> 4-Methylthio-2-oxobutanoic acid + Formate (R07364, EC 1.13.11.54). Catalysed by 1,2-dihydroxy-3-keto-5-methylthiopentene dioxygenase: C0V70_15955.
11. 4-Methylthio-2-oxobutanoic acid => L-Methionine. Reaction R07396 or R12507. No gene is listed for this step.

[Further reactions]
  L-Aspartate => 4-Phospho-L-aspartate. ATP + L-Aspartate <=> ADP + 4-Phospho-L-aspartate (R00480, EC 2.7.2.4). Catalysed by aspartate kinase: C0V70_06765, C0V70_09450.
  4-Phospho-L-aspartate => L-Aspartate 4-semialdehyde. L-Aspartate 4-semialdehyde + Orthophosphate + NADP+ <=> 4-Phospho-L-aspartate + NADPH + H+ (R02291, EC 1.2.1.11). Catalysed by aspartate-semialdehyde dehydrogenase: asd (C0V70_09445).
  L-Homocysteine => L-Methionine. 5-Methyltetrahydrofolate + L-Homocysteine <=> Tetrahydrofolate + L-Methionine (R00946, EC 2.1.1.13). Catalysed by 5-methyltetrahydrofolate--homocysteine methyltransferase: C0V70_01540.
  L-Cystathionine <=> L-Cysteine. L-Cystathionine + H2O <=> L-Cysteine + Ammonia + 2-Oxobutanoate (R01001, EC 4.4.1.1). Catalysed by cystathionine gamma-lyase: C0V70_16245.
  1,2-Dihydroxy-5-(methylthio)pent-1-en-3-one => 3-(Methylthio)propanoate. 1,2-Dihydroxy-5-(methylthio)pent-1-en-3-one + Oxygen <=> 3-(Methylthio)propanoate + Formate + CO (R07363, EC 1.13.11.53). Catalysed by 1,2-dihydroxy-3-keto-5-methylthiopentene dioxygenase: C0V70_15955.
  2-Oxobutanoate <=> (S)-2-Aminobutanoate. (S)-2-Aminobutanoate + 2-Oxoglutarate <=> 2-Oxobutanoate + L-Glutamate (R10991, EC 2.6.1.42). Catalysed by branched-chain amino acid aminotransferase: C0V70_07055, C0V70_12190.
  (S)-2-Aminobutanoate => gamma-L-Glutamyl-L-2-aminobutyrate. ATP + L-Glutamate + (S)-2-Aminobutanoate <=> ADP + Orthophosphate + gamma-L-Glutamyl-L-2-aminobutyrate (R10993, EC 6.3.2.2). Catalysed by glutamate---cysteine ligase: gshA (C0V70_16235).
  L-Cysteine <=> Pyruvate. L-Cysteine + H2O <=> Hydrogen sulfide + Pyruvate + Ammonia (R00782, EC 4.4.1.1). Catalysed by cystathionine gamma-lyase: C0V70_16245.
  3-Sulfino-L-alanine => 3-Sulfinylpyruvate. 3-Sulfino-L-alanine + 2-Oxoglutarate <=> 3-Sulfinylpyruvate + L-Glutamate (R02619, EC 2.6.1.1). Catalysed by aspartate aminotransferase: C0V70_03655, C0V70_09835.
  L-Cysteine <=> Mercaptopyruvate. L-Cysteine + 2-Oxoglutarate <=> Mercaptopyruvate + Glutamate (R00896, EC 2.6.1.1). Catalysed by aspartate aminotransferase: C0V70_03655, C0V70_09835.
  L-Cysteate <=> 3-Sulfopyruvate. L-Cysteate + 2-Oxoglutarate <=> 3-Sulfopyruvate + L-Glutamate (R02433, EC 2.6.1.1). Catalysed by aspartate aminotransferase: C0V70_03655, C0V70_09835.
  L-Cystine => Thiocysteine. L-Cystine + H2O <=> Pyruvate + Ammonia + Thiocysteine (R02408, EC 4.4.1.1). Catalysed by cystathionine gamma-lyase: C0V70_16245.
  O-Phospho-L-serine <=> 3-Phosphonooxypyruvate. O-Phospho-L-serine + 2-Oxoglutarate <=> 3-Phosphonooxypyruvate + L-Glutamate (R04173, EC 2.6.1.52). Catalysed by phosphoserine aminotransferase: C0V70_07655.
  (2R)-3-Sulfolactate <=> 3-Sulfopyruvate. (2R)-3-Sulfolactate + NAD+ <=> 3-Sulfopyruvate + NADH + H+ (R07136, EC 1.1.1.37). Catalysed by malate dehydrogenase: C0V70_08480.

The pathway described above: Cysteine and methionine metabolism - Bacteriovorax stolpii
KEGG pathway bsto00270
Class: Metabolism > Amino acid metabolism

[Modules complete in this genome]
  Methionine degradation (M00035)
  Cysteine biosynthesis, homocysteine + serine => cysteine (M00338)
